Organism: Davidia involucrata
Source: MapMan bin assignment (PLAZA 5.0)

Genes assigned to this bin (4):
Dinv33900, Dinv06068, Dinv33902, Dinv12493

MapMan bin: Protein translocation > chloroplast > inner envelope TIC translocation system > AAA-ATPase motor complex > FtsH12-FtsHi subcomplex > component FtsHi
Identifier: 23.1.3.4.1.2
Parent bin: Protein translocation > chloroplast > inner envelope TIC translocation system > AAA-ATPase motor complex > FtsH12-FtsHi subcomplex
